Organism: Marivita hallyeonensis. Proteins placed by automatic annotation (unreviewed entries).

Other members. Genes: acpP (SAMN05443551_3018, A0A1M5VQV9)

Pathway: KDO(2)-lipid A biosynthesis (glycolipid biosynthesis) in Marivita hallyeonensis.
